Organism: Physcomitrium patens
Source: MapMan bin assignment (PLAZA 5.0)

Genes assigned to this bin (3):
- LOC112273221 (uncharacterized LOC112273221)
- LOC112275650 (uncharacterized LOC112275650)
- LOC112285765 (uncharacterized LOC112285765)

MapMan bin: RNA processing > organelle machinery > pre-mRNA splicing > plastidial RNA splicing > group-II intron splicing > CRS2-CAF splicing factor complexes > component CAF
Identifier: 16.11.4.1.1.9.2
Parent bin: RNA processing > organelle machinery > pre-mRNA splicing > plastidial RNA splicing > group-II intron splicing > CRS2-CAF splicing factor complexes
